KBase model GCF_000026105.1, a genome-scale metabolic model of Pseudomonas entomophila L48: subsystems with one or two reactions
The model file names no subsystems; reactions are grouped by the subsystem or pathway that their identifiers have in BiGG, VMH, KEGG or MetaCyc, so a group may be only a fragment of its pathway.

Biosynthesis of siderophore group nonribosomal peptides
- H2O + Isochorismate → Pyruvate + 2,3-Dihydroxy-2,3-dihydrobenzoate in the cytosol. Isochorismate pyruvate-hydrolase (EC 3.3.2.1), encoded by PSEEN_RS07070 and PSEEN_RS08585 and PSEEN_RS15370.

Cysteine Metabolism
- H2O + ATP + GTP + Sulfate ⇌ Phosphate + PPi + GDP + H+ + APS in the cytosol. Sulfate adenyltransferase, encoded by cysD and cysN.
- H2S2O3 + O-Acetyl-L-serine + trdrd → Acetate + H+ + Sulfite + L-Cysteine + trdox in the cytosol. O3-acetyl-L-serine:thiosulfate 2-amino-2-carboxyethyltransferase (reducing, L-cysteine-forming) (EC 2.5.1.47, 2.5.1.49), encoded by cysK.

glycerol-3-phosphate to cytochrome bo oxidase electron transfer
- Glycerol-3-phosphate + Ubiquinone-8 → Glycerone-phosphate + Ubiquinol-8 in the cytosol. sn-glycerol 3-phosphate:ubiquinone-8 oxidoreductase (EC 1.1.5.3, 1.1.99.5), encoded by glpD.
- Glycerol-3-phosphate + 2-Demethylmenaquinone 8 → Glycerone-phosphate + 2-Demethylmenaquinol 8 in the cytosol. anaerobic glycerol-3-phosphate dehydrogenase (EC 1.1.5.3, 1.1.99.5), encoded by glpD.

superpathway of (Kdo)2-lipid A biosynthesis
- D-Arabinose5-phosphate ⇌ D-Ribulose5-phosphate in the cytosol. D-arabinose-5-phosphate aldose-ketose-isomerase (EC 5.3.1.13), encoded by PSEEN_RS05115.

(aminomethyl)phosphonate degradation
- H2O + PPi → 2 Phosphate + H+ in the cytosol. diphosphate phosphohydrolase (EC 3.6.1.1), encoded by ppa.

Lipid A-core biosynthesis (E. coli K-12)
- 3 H+ + kdo2-lipid a + ADP-L-glycero-D-manno-heptose ⇌ ADP + heptosyl-kdo2-lipidA in the cytosol. heptosyltransferase I (LPS core synthesis) (EC 2.4.-.-), encoded by waaC.
- ADP-L-glycero-D-manno-heptose + heptosyl-kdo2-lipidA ⇌ ADP + heptosyl-heptosyl-kdo2-lipidA in the cytosol. heptosyltransferase II (LPS core synthesis) (EC 2.-.-.-), encoded by waaF.

Inositol phosphate metabolism
- H2O + Inositol 1-phosphate → Phosphate + L-Inositol in the cytosol. 1D-myo-Inositol 1-phosphate phosphohydrolase (EC 3.1.3.25), encoded by suhB.
- H2O + Inositol 4-phosphate → Phosphate + L-Inositol in the cytosol. 1D-myo-Inositol 4-phosphate phosphohydrolase (EC 3.1.3.25), encoded by suhB.

Purine and Pyrimidine Biosynthesis
- S-Dihydroorotate + Menaquinone 8 → Orotate + Menaquinol 8 in the cytosol. dihydroorotic acid (menaquinone-8) (EC 1.3.3.1), encoded by PSEEN_RS08185.

Methane metabolism
- H2O + D-fructose-1,6-bisphosphate → Phosphate + D-fructose-6-phosphate in the cytosol. D-Fructose-1,6-bisphosphate 1-phosphohydrolase (EC 3.1.3.11), encoded by PSEEN_RS23610.
- D-fructose-1,6-bisphosphate ⇌ Glycerone-phosphate + Glyceraldehyde3-phosphate in the cytosol. D-fructose-1,6-bisphosphate D-glyceraldehyde-3-phosphate-lyase (glycerone-phosphate-forming) (EC 4.1.2.13), encoded by fba.

Cyanoamino acid metabolism
- L-Glutamate + L-3-Cyanoalanine ⇌ H2O + gamma-Glutamyl-beta-cyanoalanine in the cytosol. (5-Glutamyl)-peptide:amino-acid 5-glutamyltransferase (EC 2.3.2.2), encoded by ggt and ggt.

Vitamin B12 metabolism
- 0.5 O2 + H+ + Precorrin 3A ⇌ Precorrin 3B in the cytosol. Precorrin 3A + Oxygen <=> Precorrin 3B, encoded by cobG.

Phosphonate and phosphinate metabolism
- Pyruvate + Ciliatine ⇌ L-Alanine + Phosphonoacetaldehyde in the cytosol. (2-Aminoethyl)phosphonate:pyruvate aminotransferase (EC 2.6.1.37), encoded by PSEEN_RS16435.
- H2O + Phosphonoacetaldehyde → Phosphate + H+ + Acetaldehyde in the cytosol. 2-Phosphonoacetaldehyde phosphonohydrolase (EC 3.11.1.1), encoded by phnX.

Transport, Outer Membrane Porin
- Nicotinamide ribonucleotide [extracellular space] ⇌ Nicotinamide ribonucleotide [cytosol]. NMN permease, encoded by pnuC.
- K+ [extracellular space] ⇌ K+ [cytosol]. Potassium uptake (EC 1.A.1.-.-), encoded by PSEEN_RS03920 and PSEEN_RS06685 and mscK.

glycerol degradation I
- Glycerol [cytosol] ⇌ Glycerol [extracellular space]. glycerol transport in/out via diffusion reversible, encoded by PSEEN_RS05570.

Butirosin and neomycin biosynthesis
- NADH + FMN + 2 H+ → NAD + FMNH2 in the cytosol. FMNH2:NAD+ oxidoreductase (EC 1.5.1.-, 1.5.1.29, 1.5.1.39), encoded by ssuE.

catechol degradation to beta-ketoadipate
- Muconolactone ⇌ H+ + cis,cis-Muconate in the cytosol. 2,5-Dihydro-5-oxofuran-2-acetate lyase (decyclizing) (EC 5.5.1.1), encoded by PSEEN_RS14530.
- Muconolactone ⇌ 3-oxoadipate-enol-lactone in the cytosol. 5-oxo-2,5-dihydrofuran-2-acetate delta3-delat2-isomerase (EC 5.3.3.4), encoded by catC.

superpathway of phospholipid biosynthesis I (bacteria)
- Glycerol-3-phosphate + strcoa → CoA + 1-octadecanoyl-sn-glycerol 3-phosphate in the cytosol. acyl-CoA:sn-glycerol-3-phosphate 1-O-acyltransferase (EC 2.3.1.15), encoded by plsB or (plsX and plsY).

Carbon fixation in photosynthetic organisms
- Sedoheptulose 1,7-bisphosphate ⇌ Glycerone-phosphate + D-Erythrose4-phosphate in the cytosol. Sedoheptulose 1,7-bisphosphate D-glyceraldehyde-3-phosphate-lyase (EC 4.1.2.-, 4.1.2.13), encoded by fba.
- D-fructose-6-phosphate + Glyceraldehyde3-phosphate ⇌ D-Xylulose5-phosphate + D-Erythrose4-phosphate in the cytosol. D-Fructose 6-phosphate:D-glyceraldehyde-3-phosphate glycolaldehyde transferase (EC 2.2.1.1), encoded by tkt.

Peptidoglycan Metabolism
- ATP + NH3 + Undecaprenyl-diphospho-N-acetylmuramoyl-(N-acetylglucosamine)-L-alanyl-D-glutamyl-L-lysyl-D-alanyl-D-alanine → ADP + Phosphate + H+ + Undecaprenyl-diphospho-N-acetylmuramoyl-(N-acetylglucosamine)-L-alanyl-D-glutaminyl-L-lysyl-D-alanyl-D-alanine in the cytosol. Undecaprenyl-diphospho-N-acetylmuramoyl-(N-acetylglucosamine)- (EC 6.3.1.2), encoded by glnA.

Aminobenzoate degradation
- H2O + Benzamide → NH3 + Benzoate in the cytosol. Acylamide aminohydrolase (EC 3.5.1.4), encoded by PSEEN_RS16550 and PSEEN_RS01845 and PSEEN_RS04780.

Galactose metabolism
- ATP + D-Tagatose 6-phosphate ⇌ ADP + H+ + D-Tagatose 1,6-biphosphate in the cytosol. ATP:D-tagatose-6-phosphate 1-phosphotransferase (EC 2.7.1.11, 2.7.1.144, 2.7.1.56), encoded by pfkB.
- UDP-glucose ⇌ UDP-galactose in the cytosol. UDPglucose 4-epimerase (EC 5.1.3.2), encoded by PSEEN_RS06985 and galE and PSEEN_RS02685 and PSEEN_RS01160.

Lipoic acid metabolism
- ATP + Lipoate ⇌ PPi + Lipoyl-AMP in the cytosol. ATP:lipoate adenylyltransferase (EC 2.7.7.63), encoded by PSEEN_RS02070.

superoxide radicals degradation
- 2 H+ + 2 O2- → O2 + H2O2 in the cytosol. Superoxide:superoxide oxidoreductase (EC 1.15.1.1), encoded by PSEEN_RS05060 or PSEEN_RS05215.

superpathway of chorismate metabolism
- H2O + GTP → Formate + H+ + 7,8-Dihydroneopterin 3'-triphosphate in the cytosol. GTP 7,8-8,9-dihydrolase (EC 3.5.4.16), encoded by (folE and folE) or folE2.
- 1-4-Dihydroxy-2-naphthoate + Farnesylfarnesylgeraniol → CO2 + PPi + 2-Demethylmenaquinol 8 in the cytosol. 1,4-dihydroxy-2-naphthoate octaprenyltransferase (EC 2.5.1.74), no gene assigned.

choline-O-sulfate degradation
- H2O + Choline sulfate → Sulfate + H+ + Choline in the cytosol. Choline sulfate sulfohydrolase (EC 3.1.6.6), encoded by betC.

TCA cycle VII (acetate-producers)
- L-Malate + Ubiquinone-8 → Oxaloacetate + Ubiquinol-8 in the cytosol. FAD-dependent malate dehydrogenase (EC 1.1.5.4, 1.1.99.16), encoded by mqo and mqo and mqo and mqo.

Taurine and hypotaurine metabolism
- Phosphate + Acetyl-CoA ⇌ CoA + Acetylphosphate in the cytosol. acetyl-CoA:phosphate acetyltransferase (EC 2.3.1.8), encoded by pta.
- O2 + 2-Oxoglutarate + Taurine → CO2 + Succinate + Sulfite + Aminoacetaldehyde in the cytosol. Taurine, 2-oxoglutarate:O2 oxidoreductase (sulfite-forming) (EC 1.14.11.17), encoded by PSEEN_RS00650 and PSEEN_RS00830 and tauD.

Oxidoreduction of electron transfer metabolites
- NADH [cytosol] + 4.5 H+ [cytosol] + Ubiquinone-8 [cytosol] ⇌ NAD [cytosol] + 3.5 H+ [extracellular space] + Ubiquinol-8 [cytosol]. NADH dehydrogenase (ubiquinone-8 & 3.5 protons) (EC 1.6.5.3), encoded by nuoK and nuoG and nuoM and nuoH and nuoL and PSEEN_RS16105 and nuoE and nuoI and nuoC and PSEEN_RS16110 and nuoF and nuoN and nuoJ.

rubber biosynthesis
- Isopentenyldiphosphate + Farnesyldiphosphate → PPi + H+ + trans,trans,cis-Geranylgeranyl diphosphate in the cytosol. Farnesyl diphosphate:Isopentenyl diphosphate farnesyl cistransferase (EC 2.5.1.-), encoded by uppS.

Alanine and Aspartate Metabolism
- H2O + FAD + H+ + D-Alanine ⇌ NH3 + Pyruvate + FADH2 in the cytosol. D-Amino acid dehydrogenase (EC 1.4.99.1), encoded by PSEEN_RS07730 and PSEEN_RS12350 and dadA.

Lipids
- NADH + H+ + (2E)-Hexadecenoyl-CoA → NAD + Palmitoyl-CoA in the cytosol. acyl-CoA dehydrogenase (hexadecanoyl-CoA), encoded by PSEEN_RS22005.

heterolactic fermentation
- NAD + 6-Phospho-D-gluconate ⇌ NADH + CO2 + D-Ribulose5-phosphate in the cytosol. rxn11040 (EC 1.1.1.343, 1.1.1.44), encoded by gnd.

ATP biosynthesis
- ADP [cytosol] + Phosphate [cytosol] + 4 H+ [extracellular space] ⇌ H2O [cytosol] + ATP [cytosol] + 3 H+ [cytosol]. F(1)-ATPase (EC 3.6.3.14, 7.1.2.2), encoded by PSEEN_RS25640 and PSEEN_RS25660 and atpD and atpG and atpA.

adenosylcobalamin biosynthesis II (aerobic)
- S-Adenosyl-L-methionine + UroporphyrinogenIII ⇌ S-Adenosyl-homocysteine + H+ + Precorrin 1 in the cytosol. S-adenosyl-L-methionine:uroporphyrinogen-III C-methyltransferase (EC 2.1.1.107), encoded by cysG.
- S-Adenosyl-L-methionine + Precorrin 1 ⇌ S-Adenosyl-homocysteine + Precorrin 2 in the cytosol. S-adenosyl-L-methionine:precorrin-1 C-methyltransferase (EC 2.1.1.107), encoded by cysG.

Butanoate metabolism
- NAD + D-Malate → NADH + CO2 + Pyruvate in the cytosol. (R)-Malate:NAD+ oxidoreductase (decarboxylating) (EC 1.1.1.83), encoded by PSEEN_RS09920.
- ATP + CoA + Acetoacetate → PPi + AMP + H+ + Acetoacetyl-CoA in the cytosol. Acetoacetate:CoA ligase (AMP-forming) (EC 6.2.1.16), encoded by (PSEEN_RS14610 and PSEEN_RS13765) or (PSEEN_RS25610 and PSEEN_RS15645 and PSEEN_RS13765 and PSEEN_RS10005 and PSEEN_RS12755 and PSEEN_RS08440 and PSEEN_RS15250 and fadD1 and PSEEN_RS11815 and fadD2 and PSEEN_RS14930 and PSEEN_RS25585 and PSEEN_RS14925).

D-Alanine metabolism
- L-Alanine ⇌ D-Alanine in the cytosol. alanine racemase (EC 5.1.1.1), encoded by alr.
- ATP + 2 D-Alanine → ADP + Phosphate + H+ + Ala-Ala in the cytosol. D-AlanineD-Alanine ligase (ADP-forming) (EC 6.3.2.4), no gene assigned.

superpathway of methylglyoxal degradation
- D-Lactate + Ubiquinone-8 → Pyruvate + Ubiquinol-8 in the cytosol. D-lactate dehydrogenase (EC 1.1.-.-, 1.1.2.4, 1.1.5.-), encoded by PSEEN_RS06305.

aerobic respiration I (cytochrome c)
- NADH + H+ + Ubiquinone-8 → NAD + Ubiquinol-8 in the cytosol. dihydronicotinamide adenine dinucleotide-coenzyme Q reductase (EC 1.6.5.2, 1.6.5.3, 1.6.5.9), encoded by PSEEN_RS12140 and PSEEN_RS09495 and PSEEN_RS21610.
- Succinate + Ubiquinone-8 ⇌ Fumarate + Ubiquinol-8 in the cytosol. fumarate reductase complex (i.e. FRD, involved in anaerobic respiration, repressed in aerobic respiration) (EC 1.3.5.1, 1.3.99.1), encoded by sdhA or (sdhD and sdhC) or (sdhA and PSEEN_RS16830).

enterobacterial common antigen biosynthesis
- UDP-N-acetylglucosamine + Undecaprenylphosphate ⇌ UMP + Undecaprenyl diphospho N-acetyl-glucosamine in the cytosol. UDP-N-acetyl-D-glucosamine:undecaprenyl-phosphate N-acetyl-D-glucosamine phosphotransferase (EC 2.7.8.33), encoded by PSEEN_RS06990.

Selenocompound metabolism
- H2O + ATP + Selenide ⇌ Phosphate + AMP + 2 H+ + Selenophosphate in the cytosol. ATP:selenide, water phosphotransferase (EC 2.7.9.3), encoded by selD.

pyruvate fermentation to hexanol (engineered)
- NADH + H+ + (2E)-Hexenoyl-CoA → NAD + Hexanoyl-CoA in the cytosol. trans-2-hexenoyl-CoA  reductase (NAD+) (EC 1.3.1.44), encoded by PSEEN_RS22005.

long-chain fatty acid activation
- ATP + CoA + ocdca → PPi + AMP + H+ + strcoa in the cytosol. acyl-coenzyme A ligase (EC 6.2.1.3), encoded by PSEEN_RS25610 and PSEEN_RS13765 and PSEEN_RS10005 and PSEEN_RS12755 and PSEEN_RS08440 and PSEEN_RS15250 and fadD1 and PSEEN_RS11815 and fadD2 and PSEEN_RS14930 and PSEEN_RS25585 and PSEEN_RS14925.
- ATP + CoA + Myristic acid → PPi + AMP + H+ + Myristoyl-CoA in the cytosol. acyl-coenzyme A ligase (EC 6.2.1.3), encoded by PSEEN_RS25610 and PSEEN_RS13765 and PSEEN_RS10005 and PSEEN_RS12755 and PSEEN_RS08440 and PSEEN_RS15250 and fadD1 and PSEEN_RS11815 and fadD2 and PSEEN_RS14930 and PSEEN_RS25585 and PSEEN_RS14925.

L-valine degradation I
- FADH2 + Methacrylyl-CoA → FAD + H+ + Isobutyryl-CoA in the cytosol. isobutyryl-CoA dehydrogenase (EC 1.3.8.-), encoded by PSEEN_RS16410.

Valine, leucine, and isoleucine metabolism
- NAD + 3-Hydroxyisobutyrate ⇌ NADH + H+ + 3-Oxo-2-methylpropanoate in the cytosol. 3-Hydroxy-2-methylpropanoate:NAD+ oxidoreductase (EC 1.1.1.31), encoded by mmsB or (PSEEN_RS23970 and fadB).

Carbon fixation pathways in prokaryotes
- Fumarate + FADH2 → FAD + Succinate + H+ in the cytosol. Succinate:(acceptor) oxidoreductase (EC 1.3.99.1), encoded by sdhC or sdhD or (sdhA and PSEEN_RS16830).

superpathway of cytosolic glycolysis (plants), pyruvate dehydrogenase and TCA cycle
- NAD + CoA + 2-Oxoglutarate ⇌ NADH + CO2 + Succinyl-CoA in the cytosol. 2-Oxoglutarate dehydrogenase complex (EC 1.2.1.M9, 1.2.4.2, 1.8.1.4), encoded by PSEEN_RS16825 or (lpdA and lpdA) or odhB.

Channel-type facilitator
- H+ [extracellular space] + K+ [cytosol] ⇌ H+ [cytosol] + K+ [extracellular space]. potassium transport out via proton antiport (EC 2.A.37.-.-), encoded by PSEEN_RS18065 or trkA.

Styrene degradation
- H2O + Acrylamide → NH3 + Acrylate in the cytosol. AMID5 (EC 3.5.1.4), encoded by PSEEN_RS16550 and PSEEN_RS01845 and PSEEN_RS04780.

Carbohydrates and related molecules
- H+ + Tartrate → CO2 + Glycerate in the cytosol. (R,R)-tartrate carboxy-lyase (D-glycerate-forming) (EC 4.1.1.73), encoded by PSEEN_RS09920.

Nucleotide Metabolism
- AMP + Triphosphate ⇌ ADP + PPi in the cytosol. adenylate kinase (Inorganic triphosphate), encoded by adk.

arsenic detoxification (mammals)
- Arsenite [cytosol] ⇌ Arsenite [extracellular space]. arsenite transporter via uniport, encoded by PSEEN_RS15280.

superpathway of histidine, purine, and pyrimidine biosynthesis
- S-Dihydroorotate + Ubiquinone-8 → Orotate + Ubiquinol-8 in the cytosol. (S)-dihydroorotate:quinone oxidoreductase (EC 1.3.3.1, 1.3.5.2), encoded by PSEEN_RS08185.

Respiration
- NADP + H+ + Reducedferredoxin ⇌ NADPH + Oxidizedferredoxin in the cytosol. Ferredoxin:NADP+ oxidoreductase (EC 1.18.1.2), encoded by PSEEN_RS22070 and fpr.

pyruvate fermentation to ethanol II
- Pyruvate + H+ ⇌ CO2 + Acetaldehyde in the cytosol. pyruvate carboxy-lyase (acetaldehyde-forming) (EC 4.1.1.1), encoded by PSEEN_RS09845.

Alternate Carbon
- S-Adenosyl-L-methionine + trans-Aconitate ⇌ S-Adenosyl-homocysteine + (E)-3-(Methoxycarbonyl)pent-2-enedioate in the cytosol. S-adenosyl-L-methionine:(E)-prop-1-ene-1,2,3-tricarboxylate 2'-O-methyltransferase (EC 2.1.1.144), encoded by tam.

superpathway of purine nucleotides de novo biosynthesis II
- ATP + Formate + GAR → ADP + Phosphate + H+ + N-Formyl-GAR in the cytosol. glycinamide ribonucleotide transformylase (EC 2.1.2.-), encoded by purT.

pentose phosphate pathway (oxidative branch) I
- NADP + D-glucose-6-phosphate ⇌ NADPH + H+ + 6-phospho-D-glucono-1-5-lactone in the cytosol. D-glucose-6-phosphate:NADP+ 1-oxidoreductase (EC 1.1.1.363, 1.1.1.49), encoded by zwf and zwf and zwf.

beta-alanine biosynthesis II
- ATP + CoA + Propionate ⇌ PPi + AMP + H+ + Propionyl-CoA in the cytosol. Propanoate:CoA ligase (AMP-forming) (EC 6.2.1.1, 6.2.1.17), encoded by PSEEN_RS08950.

Fatty acid activation
- ATP + CoA + octadecenoate → PPi + AMP + Octadecenoyl-CoA in the cytosol. fatty-acid--CoA ligase (octadecenoate), encoded by PSEEN_RS25610 and PSEEN_RS13765 and PSEEN_RS10005 and PSEEN_RS12755 and PSEEN_RS08440 and PSEEN_RS15250 and fadD1 and PSEEN_RS11815 and fadD2 and PSEEN_RS14930 and PSEEN_RS25585 and PSEEN_RS14925.

L-lysine biosynthesis I
- Pyruvate + L-Aspartate4-semialdehyde → 2 H2O + H+ + Dihydrodipicolinate in the cytosol. L-Aspartate-4-semialdehyde hydro-lyase (adding pyruvate and cyclizing) (EC 4.2.1.52), no gene assigned.

Fatty acid synthesis
- 15 NADPH + Acetyl-CoA + 22 H+ + 8 Malonyl-CoA → 7 H2O + 15 NADP + 9 CoA + 8 CO2 + octadecenoate in the cytosol. b-ketoacyl synthetase (n-C18:1), no gene assigned.

Teichoic acid biosynthesis
- Isopentenyldiphosphate + all-trans-Hexaprenyl diphosphate → PPi + H+ + all-trans-Heptaprenyl diphosphate in the cytosol. trans-hexaprenyltranstransferase (EC 2.5.1.-, 2.5.1.30), no gene assigned.

Threonine and Lysine Metabolism
- NADPH + NH3 + 2 H+ + tetrahydrodipicolinate → NADP + meso-2,6-Diaminopimelate in the cytosol. diaminopimelate dehydrogenase, no gene assigned.